(R)-pantothenate biosynthesis in Legionella quinlivanii

Class: Cofactor biosynthesis. Proteins placed by automatic annotation (unreviewed entries).

Sub-pathway: (R)-pantoate from 3-methyl-2-oxobutanoate
Step 1 of 2: 3-methyl-2-oxobutanoate hydroxymethyltransferase (EC 2.1.2.11). Genes: panB (Lqui_0999, A0A0W0Y590)
  (6R)-5,10-methylene-5,6,7,8-tetrahydrofolate + 3-methyl-2-oxobutanoate + H2O = 2-dehydropantoate + (6S)-5,6,7,8-tetrahydrofolate [RHEA:11824]

Sub-pathway: beta-alanine from L-aspartate
Step 1 of 1: aspartate 1-decarboxylase (EC 4.1.1.11). Genes: panD (Lqui_2956, A0A0W0XLD3)
  L-aspartate + H(+) = beta-alanine + CO2 [RHEA:19497]

Sub-pathway: (R)-pantothenate from (R)-pantoate and beta-alanine
Step 1 of 1: pantoate--beta-alanine ligase (AMP-forming) (EC 6.3.2.1). Genes: panC (Lqui_0998, A0A0W0Y5S2)
  (R)-pantoate + beta-alanine + ATP = (R)-pantothenate + AMP + diphosphate + H(+) [RHEA:10912]
